Peptidoglycan recycling in Nitrosococcus halophilus Nc 4

Class: Cell wall biogenesis. Proteins placed by automatic annotation (unreviewed entries).

Member: anhydro-N-acetylmuramic acid kinase (EC 2.7.1.170). Genes: anmK (Nhal_1102, D5BZ61)
  1,6-anhydro-N-acetyl-beta-muramate + ATP + H2O = N-acetyl-D-muramate 6-phosphate + ADP + H(+) [RHEA:24952]
Member: UDP-N-acetylmuramate L-alanyl-gamma-D-glutamyl-meso-2,6-diaminoheptanedioate ligase (EC 6.3.2.45). Genes: mpl (Nhal_2362, D5BVA0)
  UDP-N-acetyl-alpha-D-muramate + L-alanyl-gamma-D-glutamyl-meso-2,6-diaminopimelate + ATP = UDP-N-acetyl-alpha-D-muramoyl-L-alanyl-gamma-D-glutamyl-meso-2,6-diaminopimelate + ADP + phosphate + H(+) [RHEA:29563]
Other members. Genes: nagZ (Nhal_2858, D5BY12)
